Organism: Alloyangia pacifica YSBP01, genome GCF_003111685.1 (Alphaproteobacteria); 4 of 6 orthologous groups of one pathway present.

- PpsA, Phosphoenolpyruvate synthase/pyruvate phosphate dikinase (COG0574; EC 2.7.9.1;EC 2.7.9.2): CEW88_RS11020 (WP_108966755.1, 861 aa), CEW88_RS14820 (WP_108968413.1, 797 aa)
  pyruvate + phosphate + ATP = phosphoenolpyruvate + AMP + diphosphate + H(+); pyruvate + ATP + H2O = phosphoenolpyruvate + AMP + phosphate + 2 H(+)
- PckA, Phosphoenolpyruvate carboxykinase, ATP-dependent (COG1866; EC 4.1.1.49): CEW88_RS12520 (WP_108967252.1, 532 aa)
  oxaloacetate + ATP = phosphoenolpyruvate + ADP + CO2
- Fbp, Fructose-1,6-bisphosphatase (COG0158; EC 3.1.3.11): CEW88_RS20445 (WP_108970209.1, 324 aa)
  beta-D-fructose 1,6-bisphosphate + H2O = beta-D-fructose 6-phosphate + phosphate
- SuhB, Archaeal fructose-1,6-bisphosphatase (COG0483; EC 3.1.3.11): CEW88_RS01215 (WP_108964324.1, 293 aa), CEW88_RS04660 (WP_235940287.1, 248 aa), CEW88_RS13955 (WP_108968143.1, 268 aa), CEW88_RS15250 (WP_108968562.1, 263 aa)
  beta-D-fructose 1,6-bisphosphate + H2O = beta-D-fructose 6-phosphate + phosphate
Not found in this genome: PckG (COG1274), FbpC (COG3855)

Pathway or system: Gluconeogenesis.
